A KEGG organism pathway
Organism: Segniliparus rotundus (Prokaryotes > Bacteria > Actinomycetota > Segniliparus)
The steps and any description are KEGG's general ones. This genome's genes are matched to them by orthology.

Reaction sequence 1
Step 1: L-Glutamate => 4-Aminobutanoate. L-Glutamate <=> 4-Aminobutanoate + CO2 (R00261, EC 4.1.1.15). Catalysed by glutamate decarboxylase: Srot_0273.
Step 2: 4-Aminobutanoate <=> Succinate semialdehyde. 4-Aminobutanoate + 2-Oxoglutarate <=> Succinate semialdehyde + L-Glutamate (R01648, EC 2.6.1.19). Catalysed by 4-aminobutyrate aminotransferase / (S)-3-amino-2-methylpropionate transaminase / 5-aminovalerate transaminase: Srot_1335.
Step 3: Succinate semialdehyde => Succinate. Succinate semialdehyde + NAD+ + H2O <=> Succinate + NADH + H+ (R00713, EC 1.2.1.16). Catalysed by succinate-semialdehyde dehydrogenase / glutarate-semialdehyde dehydrogenase: Srot_0320. Alternatively: Succinate semialdehyde + NADP+ + H2O <=> Succinate + NADPH + H+ (R00714, EC 1.2.1.16, 1.2.1.79). Catalysed by succinate-semialdehyde dehydrogenase / glutarate-semialdehyde dehydrogenase: Srot_0320.

Further reactions
L-Glutamate <=> Ammonia + 2-Oxoglutarate. L-Glutamate + NAD+ + H2O <=> 2-Oxoglutarate + Ammonia + NADH + H+ (R00243, EC 1.4.1.2). Catalysed by glutamate dehydrogenase: Srot_1885.
L-Glutamate <=> Ammonia + 2-Oxoglutarate. L-Glutamate + NADP+ + H2O <=> 2-Oxoglutarate + Ammonia + NADPH + H+ (R00248, EC 1.4.1.13). Catalysed by glutamate synthase (NADPH) large chain: Srot_0384, Srot_2679; glutamate synthase (NADPH) small chain: Srot_0385.
L-Glutamine + 2-Oxoglutarate => L-Glutamate. 2 L-Glutamate + NADP+ <=> L-Glutamine + 2-Oxoglutarate + NADPH + H+ (R00114, EC 1.4.1.13). Catalysed by glutamate synthase (NADPH) large chain: Srot_0384, Srot_2679; glutamate synthase (NADPH) small chain: Srot_0385.
L-Glutamate => L-Glutamine. ATP + L-Glutamate + Ammonia <=> ADP + Orthophosphate + L-Glutamine (R00253, EC 6.3.1.2). Catalysed by glutamine synthetase: Srot_0533, Srot_0812, Srot_0813.
L-Glutamine => Ammonia + L-Glutamate. L-Glutamine + H2O <=> L-Glutamate + Ammonia (R00256, EC 3.5.1.2, 6.3.5.5). Catalysed by carbamoyl-phosphate synthase large subunit: Srot_2299; carbamoyl-phosphate synthase small subunit: Srot_2313; phosphoribosylformylglycinamidine synthase subunit PurQ / glutaminase: Srot_2995.
L-Glutamine => Carbamoyl phosphate. 2 ATP + L-Glutamine + HCO3- + H2O <=> 2 ADP + Orthophosphate + L-Glutamate + Carbamoyl phosphate (R00575, EC 6.3.5.5). Catalysed by carbamoyl-phosphate synthase large subunit: Srot_2299; carbamoyl-phosphate synthase small subunit: Srot_2313.
L-Glutamine => D-Glucosamine 6-phosphate. L-Glutamine + D-Fructose 6-phosphate <=> L-Glutamate + D-Glucosamine 6-phosphate (R00768, EC 2.6.1.16). Catalysed by glutamine---fructose-6-phosphate transaminase (isomerizing): Srot_0351.
L-Glutamine => 5-Phosphoribosylamine. 5-Phosphoribosylamine + Diphosphate + L-Glutamate <=> L-Glutamine + 5-Phospho-alpha-D-ribose 1-diphosphate + H2O (R01072, EC 2.4.2.14). Catalysed by amidophosphoribosyltransferase: Srot_3034.
(S)-1-Pyrroline-5-carboxylate <=> L-Glutamate. (S)-1-Pyrroline-5-carboxylate + NAD+ + 2 H2O <=> L-Glutamate + NADH + H+ (R00707, EC 1.2.1.88). Catalysed by 1-pyrroline-5-carboxylate dehydrogenase: Srot_2794.
(S)-1-Pyrroline-5-carboxylate <=> L-Glutamate. (S)-1-Pyrroline-5-carboxylate + NADP+ + 2 H2O <=> L-Glutamate + NADPH + H+ (R00708, EC 1.2.1.88). Catalysed by 1-pyrroline-5-carboxylate dehydrogenase: Srot_2794.
L-Alanine <=> Pyruvate. L-Alanine + 2-Oxoglutarate <=> Pyruvate + L-Glutamate (R00258, EC 2.6.1.2). Catalysed by alanine-synthesizing transaminase: Srot_1230.
L-Asparagine => L-Aspartate. L-Asparagine + H2O <=> L-Aspartate + Ammonia (R00485, EC 3.5.1.1). Catalysed by L-asparaginase: Srot_1410.
L-Aspartate <=> L-Asparagine. ATP + L-Aspartate + L-Glutamine + H2O <=> AMP + Diphosphate + L-Asparagine + L-Glutamate (R00578, EC 6.3.5.4). Catalysed by asparagine synthase (glutamine-hydrolysing): Srot_1055.
L-Aspartate => N6-(1,2-Dicarboxyethyl)-AMP. GTP + IMP + L-Aspartate <=> GDP + Orthophosphate + N6-(1,2-Dicarboxyethyl)-AMP (R01135, EC 6.3.4.4). Catalysed by adenylosuccinate synthase: Srot_1620.
N6-(1,2-Dicarboxyethyl)-AMP => Fumarate. N6-(1,2-Dicarboxyethyl)-AMP <=> Fumarate + AMP (R01083, EC 4.3.2.2). Catalysed by adenylosuccinate lyase: Srot_0145.
L-Aspartate => N-Carbamoyl-L-aspartate. Carbamoyl phosphate + L-Aspartate <=> Orthophosphate + N-Carbamoyl-L-aspartate (R01397, EC 2.1.3.2). Catalysed by aspartate carbamoyltransferase catalytic subunit: Srot_2316.
L-Aspartate => N-(L-Arginino)succinate. ATP + L-Citrulline + L-Aspartate <=> AMP + Diphosphate + N-(L-Arginino)succinate (R01954, EC 6.3.4.5). Catalysed by argininosuccinate synthase: Srot_1552.
N-(L-Arginino)succinate => Fumarate. N-(L-Arginino)succinate <=> Fumarate + L-Arginine (R01086, EC 4.3.2.1). Catalysed by argininosuccinate lyase: Srot_1553.

Compounds on the reference map, across all species
Ammonia; Pyruvate; L-Glutamate; 2-Oxoglutarate; Oxaloacetate; L-Alanine; Succinate; L-Aspartate; L-Glutamine; Fumarate; L-Asparagine; Citrate; Carbamoyl phosphate; Succinate semialdehyde; 4-Aminobutanoate; D-Glucosamine 6-phosphate; D-Aspartate; N-Carbamoyl-L-aspartate; 2-Oxoglutaramate; N-Acetyl-L-aspartate; 2-Oxosuccinamate; 5-Phosphoribosylamine; N-(L-Arginino)succinate; N6-(1,2-Dicarboxyethyl)-AMP; (S)-1-Pyrroline-5-carboxylate; N-Acetylaspartylglutamate; beta-Citryl-L-glutamate; N-Acetylaspartylglutamylglutamate

Name of this pathway: Alanine, aspartate and glutamate metabolism - Segniliparus rotundus
KEGG pathway srt00250
Class: Metabolism > Amino acid metabolism

Modules complete in this genome
GABA (gamma-Aminobutyrate) shunt (M00027)

Related pathways
Glycolysis / Gluconeogenesis; Citrate cycle (TCA cycle); Arginine biosynthesis; Purine metabolism; Pyrimidine metabolism; Glycine, serine and threonine metabolism; Monobactam biosynthesis; Lysine biosynthesis; Arginine and proline metabolism; Histidine metabolism; beta-Alanine metabolism; Cyanoamino acid metabolism; D-Amino acid metabolism; Glutathione metabolism; Amino sugar and nucleotide sugar metabolism; Pyruvate metabolism; Glyoxylate and dicarboxylate metabolism; Butanoate metabolism; C5-Branched dibasic acid metabolism; Nicotinate and nicotinamide metabolism; Pantothenate and CoA biosynthesis; Porphyrin metabolism; Nitrogen metabolism
